EMBL GEMs Devosia geojensis BD c194: Galactose metabolism
Organism: Devosia geojensis BD c194
3 reactions and 1 gene.
The model file names no subsystems; reactions are grouped by the subsystem or pathway that their identifiers have in BiGG, VMH, KEGG or MetaCyc, so a group may be only a fragment of its pathway.

1. Raffinose galactohydrolase, EC 3.2.1.22
   H2O + Raffinose => D-Galactose + Sucrose  (cytosol)

2. Beta-glucuronidase (tryptophanyl)
   H2O + Tryptophanyl-beta-D-glucuronide => D-Glucuronate + H+ + L-Tryptophan  (cytosol)
   Genes: WP_046107914.1

3. Glucuronosyltransferase (tryptophanyl)
   L-Tryptophan + UDP-D-glucuronate <=> UDP + Tryptophanyl-beta-D-glucuronide  (cytosol)